EMBL GEMs Algoriphagus hitonicola DSM 19315: Glycine, serine, alanine, and threonine metabolism
Organism: Algoriphagus hitonicola DSM 19315
3 reactions and 2 genes.
The model file names no subsystems; reactions are grouped by the subsystem or pathway that their identifiers have in BiGG, VMH, KEGG or MetaCyc, so a group may be only a fragment of its pathway.

- L-2-Amino-3-oxobutanoate + CoA => Acetyl-CoA + Glycine in the cytosol. Glycine C acetyltransferase  irreversible (EC 2.3.1.37), encoded by WP_092791067.1.
- L-Allo-threonine => Acetaldehyde + Glycine in the cytosol. L-allo-Threonine Aldolase (EC 4.1.2.5), encoded by WP_092789239.1.
- L-Threonine => Acetaldehyde + Glycine in the cytosol. Threonine aldolase (EC 4.1.2.5), encoded by WP_092789239.1.